Selenocysteinyl-tRNA(Sec) biosynthesis in Haloarcula rubripromontorii

Class: Aminoacyl-tRNA biosynthesis. Proteins placed by automatic annotation (unreviewed entries).

Sub-pathway: L-seryl-tRNA(Sec) from L-serine and tRNA(Sec)
Step 1 of 1: serine--tRNA ligase (EC 6.1.1.11). Genes: serS (AMS69_04555, A0A0M9ANJ3)
  tRNA(Sec) + L-serine + ATP = L-seryl-tRNA(Sec) + AMP + diphosphate + H(+) [RHEA:42580]
  tRNA(Ser) + L-serine + ATP = L-seryl-tRNA(Ser) + AMP + diphosphate + H(+) [RHEA:12292]
